# RNA processing > RNA modification > N6-threonylcarbamoylation

Organism: Oropetium thomaeum
Source: MapMan bin assignment (PLAZA 5.0)

RNA processing > RNA modification > N6-threonylcarbamoylation > threonylcarbamoyl-AMP synthase (SUA5) (2):
Ot_Chr4_g00421 Ot_Chr9_g14685

RNA processing > RNA modification > N6-threonylcarbamoylation > KEOPS/EKC threonylcarbamoyl-AMP synthase complex (4):
Ot_Chr1_gn30666, Ot_Chr3_g07089, Ot_Chr4_g23689, Ot_Chr5_g03173

RNA processing > RNA modification > N6-threonylcarbamoylation > mitochondrial tRNA threonylcarbamoyl transferase (1):
Ot_Chr3_g22924

RNA processing > RNA modification > N6-threonylcarbamoylation > tRNA adenine-N6-methyltransferase (1):
Ot_Chr2_g05835

Identifier: 16.5.2
Parent bin: RNA processing > RNA modification
Child terms with annotated genes: RNA processing > RNA modification > N6-threonylcarbamoylation > threonylcarbamoyl-AMP synthase (SUA5) (2); RNA processing > RNA modification > N6-threonylcarbamoylation > KEOPS/EKC threonylcarbamoyl-AMP synthase complex (4); RNA processing > RNA modification > N6-threonylcarbamoylation > mitochondrial tRNA threonylcarbamoyl transferase (1); RNA processing > RNA modification > N6-threonylcarbamoylation > tRNA adenine-N6-methyltransferase (1)
